L-serine biosynthesis in Leeuwenhoekiella nanhaiensis

Class: Amino-acid biosynthesis. Proteins placed by automatic annotation (unreviewed entries).

Sub-pathway: L-serine from 3-phospho-D-glycerate
Step 2 of 3: phosphoserine transaminase (EC 2.6.1.52). Genes: serC (CJ305_05775, A0A2G1VUK0)
  O-phospho-L-serine + 2-oxoglutarate = 3-phosphooxypyruvate + L-glutamate [RHEA:14329]
  4-(phosphooxy)-L-threonine + 2-oxoglutarate = (R)-3-hydroxy-2-oxo-4-phosphooxybutanoate + L-glutamate [RHEA:16573]
